Nucleotide metabolism > purines > catabolism > S-allantoin synthase (TTL)
Fragaria vesca, MapMan bin assignment (PLAZA 5.0)

Identifier: 6.1.5.6
Parent bin: Nucleotide metabolism > purines > catabolism

Genes assigned to this bin (1):
- FvH4_7g08020
